Cell wall organisation > cell wall proteins > hydroxyproline-rich glycoprotein activities > proline-rich protein activities
Cucumis sativus, MapMan bin assignment (MapMan store resource 536)

Identifier: 21.4.1.2
Parent bin: Cell wall organisation > cell wall proteins > hydroxyproline-rich glycoprotein activities
Child terms with annotated genes: Cell wall organisation > cell wall proteins > hydroxyproline-rich glycoprotein activities > proline-rich protein activities > glycoprotein (2)

Cell wall organisation > cell wall proteins > hydroxyproline-rich glycoprotein activities > proline-rich protein activities > glycoprotein (2):
csav3_7g029420, csav3_7g029410
